One subsystem of EMBL GEMs Prochlorococcus marinus str MIT 9313 MIT9313, a genome-scale metabolic model of Prochlorococcus marinus str MIT 9313 MIT9313: 7 reactions and 5 genes.
The model file names no subsystems; reactions are grouped by the subsystem or pathway that their identifiers have in BiGG, VMH, KEGG or MetaCyc, so a group may be only a fragment of its pathway.

1. Fumarase, EC 4.2.1.2
   Fumarate + H2O <=> L-Malate  (cytosol)
   Genes: WP_041384566.1

2. Malate dehydrogenase (ubiquinone 8 as acceptor)
   L-Malate + Ubiquinone-8 => Oxaloacetate + Ubiquinol-8  (cytosol)
   Genes: WP_011129634.1

3. Citrate synthase, EC 2.3.3.3
   Acetyl-CoA + H2O + Oxaloacetate => Citrate + CoA + H+  (cytosol)
   Genes: WP_041384716.1

4. Aconitase, EC 4.2.1.3
   Citrate <=> Isocitrate  (cytosol)
   Genes: WP_011131613.1

5. Isocitrate dehydrogenase (NADP), EC 1.1.1.42
   Isocitrate + NADP+ <=> 2-Oxoglutarate + CO2 + NADPH  (cytosol)
   Genes: WP_011131300.1

6. Ferredoxin oxidoreductase
   2-Oxoglutarate + CoA + Ferredoxin (oxidized form 4:2) => CO2 + H+ + Succinyl-CoA + Ferredoxin (reduced form 4:2)  (cytosol)

7. Malate dehydrogenase (menaquinone 8 as acceptor)
   L-Malate + Menaquinone 8 => Menaquinol 8 + Oxaloacetate  (cytosol)
   Genes: WP_011129634.1

Genes: WP_011131613.1, WP_041384716.1, WP_041384566.1, WP_011131300.1, WP_011129634.1

Subsystem: Citric Acid Cycle